Arginine biosynthesis II (acetyl cycle)

Organism: Cicer arietinum
Source: Plant Reactome R-CAR-1119622; GO: obsolete L-arginine biosynthetic process via ornithine (GO:0042450)

Inferred computationally, by protein orthology, from the curated rice pathway; names of forms and residue numbers follow that pathway's proteins.

Part of: Amino acid biosynthesis

Steps in order:

1. Conversion of NAcGlu to N-acetylglutamyl phosphate
Reaction: NAcGlu + ATP -> N-acetylglutamyl-phosphate + ADP
Location: plastid stroma
Enzyme or catalyst: Ca_01823, acetylglutamate kinase activity (EC 2.7.2.8)
Where:
  NAcGlu = N-acetyl-L-glutamic acid
  N-acetylglutamyl-phosphate = N-acetyl-L-gamma-glutamyl phosphate
Leads to: step 2

2. Conversion of N-acetylglutamyl phosphate to N-acetyl-L-glutamate-5-semialdehyde
Reaction: N-acetylglutamyl-phosphate + NADPH -> N-acetyl-L-glutamate 5-semialdehyde + NADP+ + Pi
Location: plastid stroma
Enzyme or catalyst: Ca_14830, N-acetyl-gamma-glutamyl-phosphate reductase (NADP+) activity (EC 1.2.1.38)
Where:
  N-acetyl-L-glutamate 5-semialdehyde = 2-acetamido-5-oxopentanoic acid
Leads to: step 3

3. Conversion of L-Glu to N-acetyl-L-ornithine
Reaction: L-Glu + N-acetyl-L-glutamate 5-semialdehyde -> N-acetyl-L-ornithine + 2OG
Location: plastid stroma
Enzyme or catalyst: Ca_17035, aspartate-semialdehyde dehydrogenase (NADP+) activity (EC 1.2.1.11)
Where:
  L-Glu = L-glutamate(1-)
  N-acetyl-L-ornithine = N(2)-acetyl-L-ornithine
  2OG = 2-oxoglutarate(2-)
Leads to: step 4
Leads on, in another pathway, to: Synthesis of L-Ornithine catalyzed by deacetylase (in Arginine biosynthesis)

4. Synthesis of L-Ornithine catalyzed by acetyltransferase
Reaction: N-acetyl-L-ornithine + L-Glu -> L-Orn + NAcGlu
Location: plastid stroma
Enzyme or catalyst: Ca_07679, L-glutamate N-acetyltransferase activity, acting on acetyl-L-ornithine as donor (EC 2.3.1.35)
Where:
  L-Orn = L-ornithinium(1+)
Leads to: step 5
Leads on, in another pathway, to: ornithine carbamoyltransferase (in Proline biosynthesis V (from arginine)); Conversion of L-Ornithine to L-citrulline (in Arginine biosynthesis); ornithine carbamoyltransferase (L-ornithine to L-citrulline) (in Citrulline biosynthesis)

5. Ornithine carbamoyltransferase
Reaction: L-Orn + CAP -> L-Cit + Pi
Location: plastid stroma
Where:
  CAP = carbamoyl phosphate
  L-Cit = L-citrulline zwitterion

6. Conversion of L-citrulline to L-argininosuccinate
Reaction: L-Asp + L-Cit + ATP -> N-(L-Arginino)succinate + PPi + adenosine 5'-monophosphate
Location: plastid stroma
Enzyme or catalyst: Ca_08766, argininosuccinate synthase activity (EC 6.3.4.5)
Where:
  L-Asp = L-aspartate(1-)
  N-(L-Arginino)succinate = (N(omega)-L-arginino)succinate(1-)
Follows, from another pathway: Conversion of L-Ornithine to L-citrulline (in Arginine biosynthesis)
Leads to: step 7

7. Synthesis of Arginine from L-argininosuccinate
Reaction: N-(L-Arginino)succinate -> L-Arg + FUMA
Location: plastid stroma
Enzyme or catalyst: Ca_01484, argininosuccinate lyase activity (EC 4.3.2.1)
Where:
  L-Arg = L-argininium(1+)
  FUMA = fumarate(1-)
Leads on, in another pathway, to: arginase (in Citrulline biosynthesis); Conversion of arginine to ornithine (in Arginine degradation)

Genes (6): Ca_01484, Ca_01823, Ca_07679, Ca_08766, Ca_14830, Ca_17035